Carbapenem biosynthesis - Ruminococcus bicirculans (ex Wegman et al. 2014)
KEGG pathway rus00332
Organism: Ruminococcus bicirculans (ex Wegman et al. 2014) (Prokaryotes > Bacteria > Clostridia > Ruminococcus)
Derived from the reference map by orthology, which does not show that the pathway is active here.
Only part of this genome's gene assignments is listed here.
Class: Metabolism > Biosynthesis of other secondary metabolites

## Reactions
  L-Glutamate => L-Glutamyl 5-phosphate. ATP + L-Glutamate <=> ADP + L-Glutamyl 5-phosphate (R00239, EC 2.7.2.11). Catalysed by glutamate 5-kinase: proB (RBI_I00019).
  L-Glutamyl 5-phosphate => L-Glutamate 5-semialdehyde. L-Glutamate 5-semialdehyde + Orthophosphate + NADP+ <=> L-Glutamyl 5-phosphate + NADPH + H+ (R03313, EC 1.2.1.41). Catalysed by glutamate-5-semialdehyde dehydrogenase: proA (RBI_I00020).
